# Photosynthesis > carbon dioxide-bicarbonate interconversion > beta-type carbonic anhydrase

Organism: Zoysia japonica ssp. nagirizaki
Source: MapMan bin assignment (PLAZA 5.0)

Genes assigned to this bin (8):
Zjn_sc00018.1.g03200.1.sm.mkhc Zjn_sc00036.1.g01170.1.sm.mk Zjn_sc00036.1.g01180.1.sm.mk Zjn_sc00036.1.g01190.1.sm.mkhc Zjn_sc00036.1.g01210.1.sm.mkhc Zjn_sc00039.1.g00860.1.sm.mkhc Zjn_sc00133.1.g00920.1.sm.mkhc Zjn_sc00133.1.g00930.1.sm.mkhc

Identifier: 1.5.2
Parent bin: Photosynthesis > carbon dioxide-bicarbonate interconversion
